Fatty acid biosynthesis in Lacunisphaera limnophila

Class: Lipid metabolism. Proteins placed by automatic annotation (unreviewed entries).

Member: enoyl-[acyl-carrier-protein] reductase (NADH) (EC 1.3.1.9); trans-2-enoyl-CoA reductase (NAD(+)) (EC 1.3.1.44). Genes: fabV (Verru16b_02515, A0A1D8AX12)
  a 2,3-saturated acyl-[ACP] + NAD(+) = a (2E)-enoyl-[ACP] + NADH + H(+) [RHEA:10240]
  a 2,3-saturated acyl-CoA + NAD(+) = a (2E)-enoyl-CoA + NADH + H(+) [RHEA:18177]
Member: beta-ketoacyl-[acyl-carrier-protein] synthase III (EC 2.3.1.180). Genes: fabH_1 (Verru16b_02490, A0A1D8AWZ5)
  malonyl-[ACP] + acetyl-CoA + H(+) = 3-oxobutanoyl-[ACP] + CO2 + CoA [RHEA:12080]
Member: 3-oxoacyl-[acyl-carrier-protein] reductase (EC 1.1.1.100). Genes: fabG_5 (Verru16b_02262, A0A1D8AWE8)
  a (3R)-hydroxyacyl-[ACP] + NADP(+) = a 3-oxoacyl-[ACP] + NADPH + H(+) [RHEA:17397]
Member: beta-ketoacyl-[acyl-carrier-protein] synthase I (EC 2.3.1.41); beta-ketoacyl-[acyl-carrier-protein] synthase II (EC 2.3.1.179). Genes: fabF_2 (Verru16b_02264, A0A1D8AWC5)
  a fatty acyl-[ACP] + malonyl-[ACP] + H(+) = a 3-oxoacyl-[ACP] + holo-[ACP] + CO2 [RHEA:22836]
  (9Z)-hexadecenoyl-[ACP] + malonyl-[ACP] + H(+) = 3-oxo-(11Z)-octadecenoyl-[ACP] + holo-[ACP] + CO2 [RHEA:55040]
Other members. Genes: accB (Verru16b_02135, A0A1D8AVY9), acpP (Verru16b_02263, A0A1D8AWD3)
